Organism: Vagococcus vulneris. Proteins placed by automatic annotation (unreviewed entries).

Sub-pathway: FAD from FMN
Step 1 of 1: FAD synthase (EC 2.7.7.2); riboflavin kinase (EC 2.7.1.26). Genes: CBF37_08350 (A0A429ZWX5)
  FMN + ATP + H(+) = FAD + diphosphate [RHEA:17237]
  riboflavin + ATP = FMN + ADP + H(+) [RHEA:14357]

Pathway: FAD biosynthesis (cofactor biosynthesis) in Vagococcus vulneris.
